Pathway: Cyanoamino acid metabolism - Sulfuriferula nivalis
KEGG pathway sniv00460
Organism: Sulfuriferula nivalis (Prokaryotes > Bacteria > Betaproteobacteria > Sulfuriferula)
The steps and any description are KEGG's general ones. This genome's genes are matched to them by orthology.
Only part of this genome's gene assignments is listed here.
Class: Metabolism > Metabolism of other amino acids

[Reactions]
- Formamide => Ammonia. Formamide + H2O <=> Formate + Ammonia (R00524, EC 3.5.1.49). Catalysed by formamidase: fmdA (SFSGTM_14120).
- 3-Cyano-L-alanine => gamma-Glutamyl-beta-cyanoalanine. 3-Cyano-L-alanine + L-Glutamate <=> gamma-Glutamyl-beta-cyanoalanine + H2O (R03970, EC 2.3.2.2). Catalysed by gamma-glutamyltranspeptidase / glutathione hydrolase: SFSGTM_10110.
- 3-Aminopropiononitrile => gamma-Glutamyl-beta-aminopropiononitrile. 3-Aminopropiononitrile + L-Glutamate <=> gamma-Glutamyl-beta-aminopropiononitrile + H2O (R03971, EC 2.3.2.2). Catalysed by gamma-glutamyltranspeptidase / glutathione hydrolase: SFSGTM_10110.
- Glycine <=> L-Serine. 5,10-Methylenetetrahydrofolate + Glycine + H2O <=> Tetrahydrofolate + L-Serine (R00945, EC 2.1.2.1). Catalysed by glycine hydroxymethyltransferase: glyA (SFSGTM_22340).
